Molybdopterin biosynthesis in Nonomuraea turkmeniaca

Class: Cofactor biosynthesis. Proteins placed by automatic annotation (unreviewed entries).

Member: molybdopterin molybdotransferase (EC 2.10.1.1). Genes: ETD86_51660 (A0A5S4EVH9), ETD86_17445 (A0A5S4FJR6), ETD86_10495 (A0A5S4FR57), ETD86_10490 (A0A5S4G9L5)
  adenylyl-molybdopterin + molybdate = Mo-molybdopterin + AMP + H(+) [RHEA:35047]
Member: GTP 3',8-cyclase (EC 4.1.99.22). Genes: moaA (ETD86_25280, A0A5S4FD67)
  GTP + AH2 + S-adenosyl-L-methionine = (8S)-3',8-cyclo-7,8-dihydroguanosine 5'-triphosphate + 5'-deoxyadenosine + L-methionine + A + H(+) [RHEA:49576]
Other members. Genes: ETD86_52655 (A0A5S4EVB8), ETD86_51665 (A0A5S4EVQ1)
